One subsystem of EMBL GEMs Paenibacillus chitinolyticus NBRC 15660, a genome-scale metabolic model of Paenibacillus chitinolyticus NBRC 15660: 9 reactions and 6 genes.
The model file names no subsystems; reactions are grouped by the subsystem or pathway that their identifiers have in BiGG, VMH, KEGG or MetaCyc, so a group may be only a fragment of its pathway.

1. L-alanine dehydrogenase, EC 1.4.1.1
   L-Alanine + H2O + Nicotinamide adenine dinucleotide => H+ + Nicotinamide adenine dinucleotide - reduced + Ammonium + Pyruvate  (cytosol)
   Genes: ald [WP_042233926_1]

2. Citramalate synthase
   Acetyl-CoA + H2O + Pyruvate => Coenzyme A + H+ + Citramalate  (cytosol)
   Genes: cimA [WP_042230848_1]

3. Citramalate dehydratase
   Citramalate <=> H2O + Citraconate  (cytosol)

4. 3-methylmalate hydratase, EC 4.2.1.35
   H2O + Citraconate <=> D-erythro-3-Methylmalate  (cytosol)

5. 3-methylmalate dehydrogenase, EC 1.1.1
   Nicotinamide adenine dinucleotide + D-erythro-3-Methylmalate => H+ + Nicotinamide adenine dinucleotide - reduced + 2-methyl-3-oxosuccinate  (cytosol)
   Genes: leuB [WP_042229774_1]

6. 2-methyl-3-oxosuccinate decarboxylation, EC 4.1.1.3
   H+ + 2-methyl-3-oxosuccinate => 2-Oxobutanoate + CO2  (cytosol)
   Genes: none (spontaneous)

7. Phenylacetate-CoA ligase (indoleacetate)
   ATP + Coenzyme A + Indole 3 acetate => AMP + Diphosphate + S-2-(indol-3-yl)acetyl-CoA  (cytosol)
   Genes: PC41400_RS02255 [WP_042233936_1]

8. Pyridoxal-5-phosphate synthase
   Glyceraldehyde 3-phosphate + L-Glutamine + Alpha-D-Ribose 5-phosphate => L-Glutamate + H+ + 3 H2O + Phosphate + Pyridoxal 5'-phosphate  (cytosol)

9. Ornithine transacetylase, EC 2.3.1.35
   N2-Acetyl-L-ornithine + L-Glutamate <=> N-Acetyl-L-glutamate + Ornithine  (cytosol)
   Genes: PC41400_RS22145 [WP_042232667_1] or argJ [WP_042233768_1]

Subsystem: Amino Acid Metabolism